CDP-diacylglycerol biosynthesis in Secundilactobacillus malefermentans

Class: Phospholipid metabolism. Proteins placed by automatic annotation (unreviewed entries).

Sub-pathway: CDP-diacylglycerol from sn-glycerol 3-phosphate
Step 3 of 3: phosphatidate cytidylyltransferase (EC 2.7.7.41). Genes: C5L31_001574 (A0A4V3A484)
  a 1,2-diacyl-sn-glycero-3-phosphate + CTP + H(+) = a CDP-1,2-diacyl-sn-glycerol + diphosphate [RHEA:16229]
